Organism: Solanum tuberosum
Source: MapMan bin assignment (PLAZA 5.0)

Regulatory factor (2):
LOC102599200, PGSC0003DMG400014712

Regulatory factor (1):
LOC102578175

MapMan bin: Coenzyme metabolism > tetrapyrrol biosynthesis > 5-aminolevulinic acid formation > glutamyl-tRNA reductase regulation
Identifier: 7.12.1.3
Parent bin: Coenzyme metabolism > tetrapyrrol biosynthesis > 5-aminolevulinic acid formation
Child terms with annotated genes: Coenzyme metabolism > tetrapyrrol biosynthesis > 5-aminolevulinic acid formation > glutamyl-tRNA reductase regulation > regulatory factor (FLU) (2); Coenzyme metabolism > tetrapyrrol biosynthesis > 5-aminolevulinic acid formation > glutamyl-tRNA reductase regulation > regulatory factor (GluTRBP) (1)
